# F1LY96
Organism: Rattus norvegicus (translated from human by orthology)
Identifier: F1LY96

Regulation collected from pathway and interaction resources:
1. E2f4 regulates transcription of F1LY96 [HTRIdb; PMID 17531812]